RNA biosynthesis > organelle machinery > transcriptional regulation
Brassica oleracea, MapMan bin assignment (PLAZA 5.0)

Identifier: 15.6.2
Parent bin: RNA biosynthesis > organelle machinery
Child terms with annotated genes: RNA biosynthesis > organelle machinery > transcriptional regulation > basal transcription factor (Sigma) (12); RNA biosynthesis > organelle machinery > transcriptional regulation > transcription factor (mTERF) (40)

RNA biosynthesis > organelle machinery > transcriptional regulation > basal transcription factor (Sigma) (12):
- BolC4t25446H
- BolC3t14787H
- BolC9t59184H
- BolC2t09801H
- BolC7t44886H
- BolC4t28055H
- BolC5t29424H
- BolC8t48835H
- BolC9t59100H
- BolC9t53651H
- BolC3t14785H
- BolC2t06583H

RNA biosynthesis > organelle machinery > transcriptional regulation > transcription factor (mTERF) (40):
BolC4t24350H, BolC9t53173H, BolC7t43324H, BolC3t19397H, BolC3t17768H, BolC3t15773H, BolC1t02795H, BolC4t27985H, BolC4t24356H, BolC1t03867H, BolC5t34823H, BolC2t06251H, BolC9t54920H, BolC3t15459H, BolC3t14060H, BolC4t23004H, BolC6t40329H, BolC8t51132H, BolC4t24337H, BolC7t43872H, BolC1t03869H, BolC9t59736H, BolC9t54461H, BolC7t45204H, BolC6t40300H,
BolC9t57320H, BolC9t57524H, BolC1t01338H, BolC5t33385H, BolC6t39859H, BolC7t44904H, BolC6t40328H, BolC4t24568H, BolC9t54872H, BolC4t24878H, BolC8t51688H, BolC3t17658H, BolC9t54916H, BolC4t22125H, BolC4t24334H
